Organism: Flavobacterium flevense. Proteins placed by automatic annotation (unreviewed entries).

Sub-pathway: N(2)-acetyl-L-ornithine from L-glutamate
Step 2 of 4: acetylglutamate kinase (EC 2.7.2.8). Genes: argB (FFL01_26420, A0A4Y4B362)
  N-acetyl-L-glutamate + ATP = N-acetyl-L-glutamyl 5-phosphate + ADP [RHEA:14629]
Step 3 of 4: N-acetyl-gamma-glutamyl-phosphate reductase (EC 1.2.1.38). Genes: argC (FFL01_26370, A0A4Y4AXZ6)
  N-acetyl-L-glutamate 5-semialdehyde + phosphate + NADP(+) = N-acetyl-L-glutamyl 5-phosphate + NADPH + H(+) [RHEA:21588]

Sub-pathway: carbamoyl phosphate from bicarbonate
Step 1 of 1: carbamoyl-phosphate synthase (glutamine-hydrolyzing) (EC 6.3.5.5). Genes: carA (FFL01_19940, A0A4Y4AW30)
  hydrogencarbonate + L-glutamine + 2 ATP + H2O = carbamoyl phosphate + L-glutamate + 2 ADP + phosphate + 2 H(+) [RHEA:18633]
  L-glutamine + H2O = L-glutamate + NH4(+) [RHEA:15889]

Sub-pathway: L-arginine from L-ornithine and carbamoyl phosphate
Step 3 of 3: argininosuccinate lyase (EC 4.3.2.1). Genes: argH (FFL01_26440, A0A4Y4AXV9)
  2-(N(omega)-L-arginino)succinate = fumarate + L-arginine [RHEA:24020]

Not placed at a step:
Member: N-succinylornithine carbamoyltransferase (EC 2.1.3.11). Genes: argF' (FFL01_26410, A0A4Y4B139)
  N(2)-succinyl-L-ornithine + carbamoyl phosphate = N(2)-succinyl-L-citrulline + phosphate + H(+) [RHEA:25884]
Other members. Genes: FFL01_26360 (A0A4Y4B1X1)

Pathway: L-arginine biosynthesis (amino-acid biosynthesis) in Flavobacterium flevense.
